Organism: Avena sativa

Inferred computationally, by protein orthology, from the curated rice pathway; names of forms and residue numbers follow that pathway's proteins.

Steps, following the curated links (steps without a link are placed after those that make their inputs):

Reaction 1: phosphomethylpyrimidine kinase
Inputs: hydroxymethylpyrimidine phosphate + ATP
Outputs: 4-amino-5-hydroxymethyl-2-methylpyrimidine-pyrophosphate + ADP
Location: cytosol
Enzyme or catalyst: Homologues of phosphomethylpyrimidine kinase/thiamin-phosphate pyrophosphorylase (LOC_OS12G09000.1), phosphomethylpyrimidine kinase activity (EC 2.7.4.7)
Where:
  hydroxymethylpyrimidine phosphate = 4-amino-2-methyl-5-phosphooxymethylpyrimidine
  4-amino-5-hydroxymethyl-2-methylpyrimidine-pyrophosphate = 4-amino-2-methyl-5-diphosphooxymethylpyrimidine
  Homologues of phosphomethylpyrimidine kinase/thiamin-phosphate pyrophosphorylase (LOC_OS12G09000.1) = any of AVESA.00001b.r3.5Dg0002954, AVESA.00001b.r3.4Cg0000352, AVESA.00001b.r3.6Ag0002861
Followed by: step 2

Reaction 2: thiamine-phosphate diphosphorylase
Inputs: 4-methyl-5-(beta-hydroxyethyl)thiazole phosphate + 4-amino-5-hydroxymethyl-2-methylpyrimidine-pyrophosphate
Outputs: TMP + PPi
Location: cytosol
Enzyme or catalyst: Homologues of phosphomethylpyrimidine kinase/thiamin-phosphate pyrophosphorylase (LOC_OS12G09000.1), thiamine-phosphate diphosphorylase activity (EC 2.5.1.3)
Where:
  4-methyl-5-(beta-hydroxyethyl)thiazole phosphate = 4-methyl-5-(2-phosphonooxyethyl)thiazole
  TMP = thiamine(1+) monophosphate

Reaction 3: 1-deoxy-D-xylulose-5-phosphate synthase
Inputs: D-glyceraldehyde-3-phosphate + PYR
Outputs: 1-deoxy-D-xylulose 5-phosphate + CO2
Location: cytosol
Enzyme or catalyst: 1-deoxy-D-xylulose-5-phosphate synthase, 1-deoxy-D-xylulose-5-phosphate synthase activity (EC 2.2.1.7)
Where:
  D-glyceraldehyde-3-phosphate = glyceraldehyde 3-phosphate
  PYR = pyruvate
  1-deoxy-D-xylulose-5-phosphate synthase = any of Homologues of transketolase (LOC_OS05G33840.1), Homologues of transketolase (LOC_OS07G09190.1)
  Homologues of transketolase (LOC_OS05G33840.1) = any of AVESA.00001b.r3.1Cg0001863, AVESA.00001b.r3.1Dg0001147, AVESA.00001b.r3.1Ag0001147
  Homologues of transketolase (LOC_OS07G09190.1) = any of AVESA.00001b.r3.2Ag0000495, AVESA.00001b.r3.2Cg0000957, AVESA.00001b.r3.2Dg0003103
Leads on, in another pathway, to: 2-C-methyl-D-erythritol-4-phosphate+NADP+->1-deoxy-D-xylulose 5-phosphate+NADPH

Genes (9): AVESA.00001b.r3.1Ag0001147, AVESA.00001b.r3.1Cg0001863, AVESA.00001b.r3.1Dg0001147, AVESA.00001b.r3.2Ag0000495, AVESA.00001b.r3.2Cg0000957, AVESA.00001b.r3.2Dg0003103, AVESA.00001b.r3.4Cg0000352, AVESA.00001b.r3.5Dg0002954, AVESA.00001b.r3.6Ag0002861

Pathway: Thiamine biosynthesis
Plant Reactome R-ASA-1119629; GO: thiamine biosynthetic process (GO:0009228)

Part of: Cofactor biosyntheses